Proteasomal Pup-dependent pathway in Nocardioides piscis

Class: Protein degradation. Proteins placed by automatic annotation (unreviewed entries).

Other members. Genes: pup (G7071_14880, A0A6G7YHZ9), prcB (G7071_14875, A0A6G7YI83), pafA (G7071_14860, A0A6G7YIH6)
